Tyrosine, Tryptophan, and Phenylalanine Metabolism in Porticoccus hydrocarbonoclasticus MCTG13d
Subsystem of EMBL GEMs Porticoccus hydrocarbonoclasticus MCTG13d, a genome-scale metabolic model of Porticoccus hydrocarbonoclasticus MCTG13d. It holds 20 reactions and 19 genes.
The model file names no subsystems; reactions are grouped by the subsystem or pathway that their identifiers have in BiGG, VMH, KEGG or MetaCyc, so a group may be only a fragment of its pathway.

1. 3-deoxy-D-arabino-heptulosonate 7-phosphate synthetase (DDPA), EC 2.5.1.54
   D-Erythrose 4-phosphate + H2O + Phosphoenolpyruvate => 2-Dehydro-3-deoxy-D-arabino-heptonate 7-phosphate + Phosphate  (cytosol)
   Genes: U740_RS09855 [WP_036860498_1]

2. 3-dehydroquinate synthase (DHQS), EC 4.2.3.4
   2-Dehydro-3-deoxy-D-arabino-heptonate 7-phosphate => 3-Dehydroquinate + Phosphate  (cytosol)
   Genes: WP_036858437.1

3. 3-dehydroquinate dehydratase, irreversible (DHQTi), EC 4.2.1.10
   3-Dehydroquinate => 3-Dehydroshikimate + H2O  (cytosol)
   Genes: aroQ [WP_036859036_1]

4. Shikimate dehydrogenase (SHK3Dr), EC 1.1.1.282
   3-Dehydroshikimate + H+ + Nicotinamide adenine dinucleotide phosphate - reduced <=> Nicotinamide adenine dinucleotide phosphate + Shikimate  (cytosol)
   Genes: aroE [WP_036858866_1]

5. Shikimate kinase (SHKK), EC 2.7.1.71
   ATP + Shikimate => ADP + H+ + Shikimate 5-phosphate  (cytosol)
   Genes: aroK [WP_036858438_1] or U740_RS05450 [WP_036859583_1]

6. 3-phosphoshikimate 1-carboxyvinyltransferase (PSCVT), EC 2.5.1.19
   Phosphoenolpyruvate + Shikimate 5-phosphate <=> 5-O-(1-Carboxyvinyl)-3-phosphoshikimate + Phosphate  (cytosol)
   Genes: U740_RS10510 [WP_036860642_1]

7. Chorismate synthase (CHORS), EC 4.2.3.5
   5-O-(1-Carboxyvinyl)-3-phosphoshikimate => Chorismate + Phosphate  (cytosol)
   Genes: aroC [WP_036861802_1]

8. Anthranilate synthase (ANS), EC 4.1.3.27
   Chorismate + L-Glutamine => Anthranilate + L-Glutamate + H+ + Pyruvate  (cytosol)
   Genes: U740_RS08755 [WP_036860249_1] or (trpE [WP_036858990_1] and U740_RS03535 [WP_036859009_1])

9. Anthranilate phosphoribosyltransferase (ANPRT), EC 2.4.2.18
   Anthranilate + 5-Phospho-alpha-D-ribose 1-diphosphate => Diphosphate + N-(5-Phospho-D-ribosyl)anthranilate  (cytosol)
   Genes: trpD [WP_036859011_1]

10. Phosphoribosylanthranilate isomerase (irreversible) (PRAIi), EC 5.3.1.24
   N-(5-Phospho-D-ribosyl)anthranilate => 1-(2-Carboxyphenylamino)-1-deoxy-D-ribulose 5-phosphate  (cytosol)
   Genes: WP_036860167.1

11. Indole-3-glycerol-phosphate synthase (IGPS), EC 4.1.1.48
   1-(2-Carboxyphenylamino)-1-deoxy-D-ribulose 5-phosphate + H+ => C'-(3-Indolyl)-glycerol 3-phosphate + CO2 + H2O  (cytosol)
   Genes: WP_036861186.1

12. Tryptophan synthase (indoleglycerol phosphate) (TRPS1), EC 4.2.1.20
   C'-(3-Indolyl)-glycerol 3-phosphate + L-Serine => Glyceraldehyde 3-phosphate + H2O + L-Tryptophan  (cytosol)
   Genes: trpA [WP_036861694_1] and trpB [WP_051921653_1]

13. Tryptophan synthase (indoleglycerol phosphate) (TRPS3), EC 4.2.1.20
   C'-(3-Indolyl)-glycerol 3-phosphate => Glyceraldehyde 3-phosphate + Indole  (cytosol)
   Genes: trpA [WP_036861694_1]

14. Tryptophan synthase (indole) (TRPS2), EC 4.2.1.20
   Indole + L-Serine => H2O + L-Tryptophan  (cytosol)
   Genes: trpB [WP_051921653_1]

15. Phenylalanine transaminase (PHETA1), EC 2.6.1.9
   2-Oxoglutarate + L-Phenylalanine <=> L-Glutamate + Phenylpyruvate  (cytosol)
   Genes: U740_RS03775 [WP_036859073_1] or hisC [WP_036860643_1]

16. Tyrosine transaminase (TYRTA), EC 2.6.1.1, 2.6.1.5, 2.6.1.57
   2-Oxoglutarate + L-Tyrosine <=> 3-(4-Hydroxyphenyl)pyruvate + L-Glutamate  (cytosol)
   Genes: hisC [WP_036860643_1]

17. Indolepyruvate ferredoxin oxidoreductase (phenylpyvurate) (IOR2b)
   Coenzyme A + Phenylpyruvate + Ferredoxin (oxidized form 4:2) <=> CO2 + H+ + Phenylacetyl-CoA + Ferredoxin (reduced form 4:2)  (cytosol)

18. Chorismate mutase (CHORM), EC 5.4.99.5
   Chorismate => Prephenate  (cytosol)
   Genes: pheA [WP_036860644_1]

19. Prephenate dehydrogenase (PPND), EC 1.3.1.12
   Nicotinamide adenine dinucleotide + Prephenate => 3-(4-Hydroxyphenyl)pyruvate + CO2 + Nicotinamide adenine dinucleotide - reduced  (cytosol)
   Genes: U740_RS10510 [WP_036860642_1]

20. Prephenate dehydratase (PPNDH), EC 4.2.1.91
   H+ + Prephenate => CO2 + H2O + Phenylpyruvate  (cytosol)
   Genes: pheA [WP_036860644_1]

Genes: trpD, U740_RS08755, trpE, U740_RS03535, pheA, aroC, U740_RS09855, WP_036858437.1, aroQ, WP_036861186.1, U740_RS03775, hisC, U740_RS10510, WP_036860167.1, aroE, aroK, U740_RS05450, trpA, trpB